Organism: Olea europaea
Source: MapMan bin assignment (PLAZA 5.0)

Genes assigned to this bin (10):
Oeu038639.1 Oeu059777.1 Oeu031877.1 Oeu040014.3 Oeu059776.1 Oeu037685.1 Oeu031208.1 Oeu057549.1 Oeu036755.1 Oeu031878.1

MapMan bin: Protein modification > phosphorylation > protein dual-specifity phosphatase families > MAP-kinase phosphatase
Identifier: 18.4.27.1
Parent bin: Protein modification > phosphorylation > protein dual-specifity phosphatase families
